Multi-process regulation > calcium-dependent signalling > SnRK2-interacting calcium sensor activities > SCSsister-clade calcium sensor
Schrenkiella parvula, MapMan bin assignment (PLAZA 5.0)

Identifier: 27.7.3.2
Parent bin: Multi-process regulation > calcium-dependent signalling > SnRK2-interacting calcium sensor activities

Genes assigned to this bin (1):
- Sp2g20040
